Phenylalanine metabolism - Varanus komodoensis (Komodo dragon)
KEGG pathway vko00360
Organism: Varanus komodoensis (Komodo dragon) (Eukaryotes > Animals > Reptiles > Squamata)
Derived from the reference map by orthology, which does not show that the pathway is active here.
Class: Metabolism > Amino acid metabolism

Reactions
- Phenylpyruvate <=> L-Phenylalanine. L-Phenylalanine + 2-Oxoglutarate <=> Phenylpyruvate + L-Glutamate (R00694, EC 2.6.1.1, 2.6.1.5). Catalysed by tyrosine aminotransferase: TAT (123022360); aspartate aminotransferase, cytoplasmic: GOT1 (123026613), GOT1L1 (123027042); aspartate aminotransferase, mitochondrial: GOT2 (123025473).
- Phenylpyruvate => 2-Hydroxyphenylacetate. Phenylpyruvate + Oxygen <=> 2-Hydroxyphenylacetate + CO2 (R01372, EC 1.13.11.27). Catalysed by 4-hydroxyphenylpyruvate dioxygenase: HPD (123028623).
- Phenylacetaldehyde <=> Phenylacetic acid. Phenylacetaldehyde + NAD+ + H2O <=> Phenylacetic acid + NADH + H+ (R02536, EC 1.2.1.5). Catalysed by aldehyde dehydrogenase (NAD(P)+): ALDH3B1 (123027390).
- Phenylacetaldehyde <=> Phenylacetic acid. Phenylacetaldehyde + NADP+ + H2O <=> Phenylacetic acid + NADPH + H+ (R02537, EC 1.2.1.5). Catalysed by aldehyde dehydrogenase (NAD(P)+): ALDH3B1.
- Phenylpyruvate <=> 2-Hydroxy-3-phenylpropenoate (R01378, EC 5.3.2.1). Catalysed by phenylpyruvate tautomerase: MIF (123030288).
- L-Phenylalanine => Phenylpyruvate. L-Phenylalanine + H2O + Oxygen <=> Phenylpyruvate + Ammonia + Hydrogen peroxide (R00689, EC 1.4.3.2). Catalysed by L-amino-acid oxidase: 123034405, 123034410, 123034411, 123034607.
- L-Phenylalanine => Phenethylamine. L-Phenylalanine <=> Phenethylamine + CO2 (R00699, EC 4.1.1.28). Catalysed by aromatic-L-amino-acid/L-tryptophan decarboxylase: DDC (123035325).
- Phenethylamine <=> Phenylacetaldehyde. Phenethylamine + Oxygen + H2O <=> Phenylacetaldehyde + Ammonia + Hydrogen peroxide (R02613, EC 1.4.3.21, 1.4.3.4). Catalysed by monoamine oxidase: 123029233, 123029302; primary-amine oxidase: 123017373, AOC3 (123017374), 123024704.
- L-Phenylalanine => L-Tyrosine. Tetrahydrobiopterin + L-Phenylalanine + Oxygen <=> Dihydrobiopterin + L-Tyrosine + H2O (R01795, EC 1.14.16.1). Catalysed by phenylalanine-4-hydroxylase: PAH (123028867).

Compounds on the reference map, across all species
Pyruvate; Acetyl-CoA; Succinate; L-Phenylalanine; L-Tyrosine; Acetaldehyde; Succinyl-CoA; Fumarate; Phenylpyruvate; trans-Cinnamate; Benzoyl-CoA; Phenylacetyl-CoA; 2-Hydroxy-2,4-pentadienoate; Phenylacetaldehyde; 4-Hydroxyphenylacetate; 3-(2-Hydroxyphenyl)propanoate; trans-2-Hydroxycinnamate; alpha-Oxo-benzeneacetic acid; 3-Oxoadipyl-CoA; D-Phenylalanine; 2-Phenylacetamide; 2-Hydroxy-3-phenylpropenoate; N-Acetyl-L-phenylalanine; 4-Hydroxy-2-oxopentanoate; 3-(2,3-Dihydroxyphenyl)propanoate; Phenylacetylglutamine; 2-Hydroxy-6-oxonona-2,4-diene-1,9-dioate; Phenethylamine; 3-Hydroxyphenylacetate; Phenylacetylglycine; Phenyllactate; Phenylpropanoate; 2-Hydroxyphenylacetate; Phenylethyl alcohol; 2,6-Dihydroxyphenylacetate; Phenylacetic acid; 3-(3-Hydroxyphenyl)propanoic acid; cis-3-(Carboxy-ethyl)-3,5-cyclo-hexadiene-1,2-diol; trans-3-Hydroxycinnamate; cis-3-(3-Carboxyethenyl)-3,5-cyclohexadiene-1,2-diol; trans-2,3-Dihydroxycinnamate; 2-Hydroxy-6-ketononatrienedioate; 5-Carboxy-2-pentenoyl-CoA; (3S)-3-Hydroxyadipyl-CoA; Phenylglyoxylyl-CoA; 3-Oxo-5,6-dehydrosuberyl-CoA; 3-Oxo-5,6-dehydrosuberyl-CoA semialdehyde; 2-Oxepin-2(3H)-ylideneacetyl-CoA; 2-(1,2-Epoxy-1,2-dihydrophenyl)acetyl-CoA; Polyporic acid; Ascocorynin

Related pathways
- Glycolysis / Gluconeogenesis; Citrate cycle (TCA cycle); Tyrosine metabolism; Phenylalanine, tyrosine and tryptophan biosynthesis
